EMBL GEMs Moorella mulderi DSM 14980: Nucleotide Metabolism
Organism: Moorella mulderi DSM 14980
3 reactions and 3 genes.
The model file names no subsystems; reactions are grouped by the subsystem or pathway that their identifiers have in BiGG, VMH, KEGG or MetaCyc, so a group may be only a fragment of its pathway.

1. Adenylate kinase (Inorganic triphosphate), EC 2.7.4.3
   AMP + Inorganic triphosphate <=> ADP + Diphosphate  (cytosol)
   Genes: WP_062280794.1

2. CTP synthase  NH3, EC 6.3.4.2
   ATP + Ammonium + UTP => ADP + CTP + 2 H+ + Phosphate  (cytosol)
   Genes: WP_062280736.1

3. 5-Methylcytosine aminohydrolase, EC 3.5.4.1
   H+ + H2O + 5-Methylcytosine <=> Ammonium + Thymine  (cytosol)
   Genes: WP_054936965.1